Pentose and glucuronate interconversion in Arcanobacterium bovis

Class: Carbohydrate metabolism. Proteins placed by automatic annotation (unreviewed entries).

Member: glucuronate isomerase (EC 5.3.1.12). Genes: uxaC (EZJ44_04895, A0A4Q9V0H7)
  D-glucuronate = D-fructuronate [RHEA:13049]
Member: mannonate dehydratase (EC 4.2.1.8). Genes: uxuA (EZJ44_04910, A0A4Q9V0P8)
  D-mannonate = 2-dehydro-3-deoxy-D-gluconate + H2O [RHEA:20097]
